Organism: Seongchinamella unica. Proteins placed by automatic annotation (unreviewed entries).

Member: dTDP-4-dehydrorhamnose reductase (EC 1.1.1.133). Genes: E2F43_12815 (A0A4R5LPN1), rfbD (E2F43_06360, A0A4R5LWI6)
  dTDP-beta-L-rhamnose + NADP(+) = dTDP-4-dehydro-beta-L-rhamnose + NADPH + H(+) [RHEA:21796]

Pathway: LPS O-antigen biosynthesis (bacterial outer membrane biogenesis) in Seongchinamella unica.
